5-methoxycarbonylmethyl-2-thiouridine-tRNA biosynthesis in Fregetta grallaria

Class: tRNA modification. Proteins placed by automatic annotation (unreviewed entries).

Member: tRNA carboxymethyluridine synthase (EC 2.3.1.311). Genes: Elp3 (FREGRA_R01469, A0A7L3Z863)
  uridine(34) in tRNA + acetyl-CoA + S-adenosyl-L-methionine + H2O = 5-(carboxymethyl)uridine(34) in tRNA + 5'-deoxyadenosine + L-methionine + CoA + 2 H(+) [RHEA:61020]
Other members. Genes: Elp2 (FREGRA_R12185, A0A7L3YN33), Elp1 (FREGRA_R12448, A0A7L3YNJ5), Urm1 (FREGRA_R00897, A0A7L3ZA80), Elp4 (FREGRA_R07201, A0A7L3ZBQ7)
